Path2Models BMID000000140951: Ether lipid metabolism
Organism: Lodderomyces elongisporus (strain ATCC 11503 / CBS 2605 / JCM 1781 / NBRC 1676 / NRRL YB-4239)
12 reactions and 7 genes.
The model assigns no subsystems; reactions are grouped by the KEGG pathway of their KEGG reaction, so a group may be only a fragment of its pathway. Arrows are two-way because the pipeline did not curate directions.

1. R04360 (MNXR48670_i), EC 1.1.1.101
   H(+) + NADPH + O-alkylglycerone phosphate <=> NADP(+) + 1-alkyl-sn-glycerol 3-phosphate  (intracellular)
   Genes: LELG_02144

2. 1-Alkyl-2-acetyl-sn-glycero-3-phosphocholine acetohydrolase (MNXR6275_i), EC 3.1.1.47
   H(+) + 1-alkyl-sn-glycero-3-phosphocholine + acetate <=> 1-alkyl-2-acetyl-sn-glycero-3-phosphocholine + H2O  (intracellular)
   Genes: LELG_02264 or LELG_02472

3. Acetyl-CoA:1-alkyl-sn-glycero-3-phosphocholine 2-O-acetyltransferase (MNXR7817_i), EC 2.3.1.67
   1-alkyl-sn-glycero-3-phosphocholine + acetyl-CoA(4-) <=> CoA + 1-alkyl-2-acetyl-sn-glycero-3-phosphocholine  (intracellular)
   Genes: LELG_02472 or LELG_02264

4. Plasmanylcholine 2-acylhydrolase (MNXR47457_i), EC 3.1.1.4
   1-alkyl-sn-glycero-3-phosphocholine + fatty acid anion <=> 2-acyl-1-alkyl-sn-glycero-3-phosphocholine + H2O  (intracellular)
   Genes: LELG_02304

5. Acyl-CoA:1-alkyl-sn-glycero-3-phosphocholine O-acyltransferase (MNXR7814_i), EC 2.3.1.23, 2.3.1.63
   1-alkyl-sn-glycero-3-phosphocholine + acyl-CoA <=> CoA + 2-acyl-1-alkyl-sn-glycero-3-phosphocholine  (intracellular)
   Genes: LELG_02304

6. 1-Alkyl-2-acyl-sn-glycero-3-phosphate phosphohydrolase (MNXR35994_i), EC 3.1.3.4
   H2O + 2-Acyl-1-alkyl-sn-glycero-3-phosphate <=> 2 H(+) + phosphate + 1-alkyl-2-acyl-sn-glycerol  (intracellular)
   Genes: LELG_01127

7. CDPethanolamine:1-alkyl-2-acylglycerol ethanolaminephosphotransferase (MNXR47456_i), EC 2.7.8.1
   CDP-ethanolamine(1-) + 1-alkyl-2-acyl-sn-glycerol <=> CMP + 1-alkyl-2-acyl-sn-glycero-3-phosphoethanolamine  (intracellular)
   Genes: LELG_05115

8. Plasmenylethanolamine 2-acylhydrolase (MNXR36416_i), EC 3.1.1.4
   1-(alk-1-enyl)-sn-glycero-3-phosphoethanolamine + fatty acid anion <=> 1-(alk-1-enyl)-2-acyl-sn-glycero-3-phosphoethanolamine + H2O  (intracellular)
   Genes: LELG_02304

9. R07384 (MNXR17268_i), EC 2.7.8.1
   H(+) + 1-(alk-1-enyl)-2-acyl-sn-glycero-3-phosphoethanolamine + CMP <=> 1-O-(alk-1-enyl)-2-O-acylglycerol + CDP-ethanolamine(1-)  (intracellular)
   Genes: LELG_05115

10. Plasmenylethanolamine ethanolamine phosphohydrolase (MNXR17265_i), EC 3.1.4.3
   H(+) + phosphoethanolamine + 1-O-(alk-1-enyl)-2-O-acylglycerol <=> 1-(alk-1-enyl)-2-acyl-sn-glycero-3-phosphoethanolamine + H2O  (intracellular)
   Genes: LELG_05115

11. R07385 (MNXR17269_i), EC 3.1.4.4
   H(+) + 1-(alk-1-enyl)-2-acyl-sn-glycero-3-phosphoethanolamine + H2O <=> ethanolamine + 2-Acyl-1-(1-alkenyl)-sn-glycero-3-phosphate  (intracellular)
   Genes: LELG_03494

12. Acyl-CoA:1-alkenylglycerophosphoethanolamine O-acyltransferase (MNXR26371_i), EC 2.3.1.121
   CoA + 1-(alk-1-enyl)-2-acyl-sn-glycero-3-phosphoethanolamine <=> acyl-CoA + 1-(alk-1-enyl)-sn-glycero-3-phosphoethanolamine  (intracellular)
   Genes: LELG_02304

Genes: LELG_02144, LELG_05115, LELG_02264, LELG_02472, LELG_02304, LELG_03494, LELG_01127